One subsystem of 2759694.3 (emmamglass/bacterialvaginosis_interactions), a genome-scale metabolic model of Gardnerella massiliensis: 14 reactions and 9 genes.
The model file names no subsystems; reactions are grouped by the subsystem or pathway that their identifiers have in BiGG, VMH, KEGG or MetaCyc, so a group may be only a fragment of its pathway.
Identifiers like lpil:LIP_0154 are KEGG genes, often of other species, which seem to stand in for this genome's matching genes.

- 5-Formyltetrahydrofolate + ATP → ADP + Phosphate + 5-10-Methenyltetrahydrofolate in the cytosol. 5-Formyltetrahydrofolate Cyclo-Ligase (EC 6.3.3.2), encoded by lpil:LIP_0154.
- H+ + 10-Formyltetrahydrofolate ⇌ 5-10-Methenyltetrahydrofolate + H2O in the cytosol. Methenyltetrahydrofolate Cyclohydrolase (EC 3.5.4.9), encoded by gva:HMPREF0424_0600.
- NADPH + 5-10-Methenyltetrahydrofolate ⇌ 5-10-Methylenetetrahydrofolate + NADP in the cytosol. Methylenetetrahydrofolate Dehydrogenase (Nadp+) (EC 1.5.1.5), encoded by gva:HMPREF0424_0600.
- NADH + H+ + 5-10-Methylenetetrahydrofolate ⇌ 5-Methyltetrahydrofolate + NAD in the cytosol. 5-Methyltetrahydrofolate:Nad+ Oxidoreductase (EC 1.5.1.20), encoded by gva:HMPREF0424_0933.
- NADPH + H+ + 5-10-Methylenetetrahydrofolate ⇌ NADP + 5-Methyltetrahydrofolate in the cytosol. 5,10-methylenetetrahydrofolate reductase (FADH)-(NADP) (EC 1.5.1.20), encoded by gva:HMPREF0424_0933.
- N-Formyl-GAR + 2 H+ + Tetrahydrofolate ⇌ GAR + H2O + 5-10-Methenyltetrahydrofolate in the cytosol. N2-Formyl-N1-(5-phospho-D-ribosyl)glycinamide formyltransferase (EC 2.1.2.2), encoded by gva:HMPREF0424_1029.
- L-Methionyl-tRNA + 10-Formyltetrahydrofolate ⇌ N-Formylmethionyl-tRNA + H+ + Tetrahydrofolate in the cytosol. 10-Formyltetrahydrofolate:L-methionyl-tRNA N-formyltransferase (EC 2.1.2.9), encoded by tmr:Tmar_0918 or thep:DYI95_004580 or gva:HMPREF0424_0899.
- ATP + Formate + Tetrahydrofolate ⇌ ADP + Phosphate + 10-Formyltetrahydrofolate in the cytosol. Formate--Tetrahydrofolate Ligase (EC 6.3.4.3), encoded by gva:HMPREF0424_1261.
- Folate + 2 NADPH + 2 H+ ⇌ 2 NADP + Tetrahydrofolate in the cytosol. 5,6,7,8-Tetrahydrofolate:Nadp+ Oxidoreductase (EC 1.5.1.3), encoded by gva:HMPREF0424_0405.
- NADP + Tetrahydrofolate ⇌ NADPH + H+ + Dihydrofolate in the cytosol. 5,6,7,8-tetrahydrofolate:NADP+ oxidoreductase (EC 1.5.1.3), encoded by gva:HMPREF0424_0405.
- NAD + Dihydrofolate ⇌ NADH + H+ + Folate in the cytosol. Dihydrofolate:NAD+ oxidoreductase (EC 1.5.1.3), encoded by gva:HMPREF0424_0405.
- 2 NAD + Tetrahydrofolate ⇌ 2 NADH + 2 H+ + Folate in the cytosol. 5,6,7,8-Tetrahydrofolate:NAD+ oxidoreductase (EC 1.5.1.3), encoded by gva:HMPREF0424_0405.
- NADP + Dihydrofolate ⇌ NADPH + H+ + Folate in the cytosol. Dihydrofolate:NADP+ oxidoreductase (EC 1.5.1.3), encoded by gva:HMPREF0424_0405.
- NADH + H+ + Dihydrofolate ⇌ NAD + Tetrahydrofolate in the cytosol. 5,6,7,8-Tetrahydrofolate:NAD+ oxidoreductase (EC 1.5.1.3), encoded by gva:HMPREF0424_0405.

Subsystem: One carbon pool by folate